Organism: Glycine max
Source: MapMan bin assignment (PLAZA 5.0)

Genes assigned to this bin (3):
- LOC100798111 (valine--tRNA ligase, mitochondrial 1)
- LOC102659901 (valine--tRNA ligase, mitochondrial 1)
- LOC100818869 (valine--tRNA ligase, chloroplastic/mitochondrial 2)

MapMan bin: Protein biosynthesis > aminoacyl-tRNA synthetase activities > valine-tRNA ligase
Identifier: 17.2.22
Parent bin: Protein biosynthesis > aminoacyl-tRNA synthetase activities
